Pathway: Phosphonate and phosphinate metabolism - Lolium rigidum (rigid ryegrass)
KEGG pathway lrd00440
Organism: Lolium rigidum (rigid ryegrass) (Eukaryotes > Plants > Monocots > Grass family)
Projected from a reference pathway through KEGG orthologs, so not all of it need apply to this organism.
Class: Metabolism > Metabolism of other amino acids

Natural products containing carbon-phosphorous bonds, so-called C-P compounds, are derivatives of phosphonate and phosphinate with substitution of alkyl group for hydrogen of phosphorus-hydrogen bonds. C-P compounds have been found in many organisms, but only protists and bacteria, mostly Actinobacteria, have biosynthetic capacity. A common reaction in the biosynthetic pathway is C-P bond forming reaction from phosphoenolpyruvate (PEP) to phosphonopyruvate (PnPy) catalyzed by PEP phosphomutase. 2-Aminoethylphosphonate (AEP) is the most abundant C-P compound in the natural world. AEP derivatives include phosphonoprotein, phosphonoglycan, and phosphonolipid. Other known C-P compounds are bioactive substances used in medicine (antibiotics) and agriculture (herbicide) such as fosfomycin, FR-33289, rhizocticin, and bialaphos.

Reactions
- 2-Aminoethylphosphonate => CMP-2-aminoethylphosphonate. CTP + 2-Aminoethylphosphonate <=> Diphosphate + CMP-2-aminoethylphosphonate (R04247, EC 2.7.7.14). Catalysed by ethanolamine-phosphate cytidylyltransferase: 124703265.
